# Photosynthesis > photophosphorylation > chlororespiration > NADH dehydrogenase-like (NDH) complex > assembly and maintenance > assembly factor (CRR7)

Organism: Daucus carota
Source: MapMan bin assignment (PLAZA 5.0)

Genes assigned to this bin (1):
- DCAR_025432

Identifier: 1.1.8.1.6.6
Parent bin: Photosynthesis > photophosphorylation > chlororespiration > NADH dehydrogenase-like (NDH) complex > assembly and maintenance
